Glycerophospholipid metabolism in Acinonyx jubatus

Class: Membrane lipid metabolism. Proteins placed by automatic annotation (unreviewed entries).

Member: glycerone-phosphate O-acyltransferase (EC 2.3.1.42). Genes: GNPAT (A0A6J1YCU9)
  dihydroxyacetone phosphate + an acyl-CoA = a 1-acylglycerone 3-phosphate + CoA [RHEA:17657]
  dihydroxyacetone phosphate + hexadecanoyl-CoA = 1-hexadecanoylglycerone 3-phosphate + CoA [RHEA:40715]
Member: glycerone-phosphate O-acyltransferase (EC 2.3.1.42). Genes: GNPAT (A0A6J1YDI6)
  dihydroxyacetone phosphate + hexadecanoyl-CoA = 1-hexadecanoylglycerone 3-phosphate + CoA [RHEA:40715]
  dihydroxyacetone phosphate + an acyl-CoA = a 1-acylglycerone 3-phosphate + CoA [RHEA:17657]
